MapMan bin: Protein biosynthesis > organelle machinery > mitochondrial ribosome > small ribosomal subunit proteome > component mtRPS19
Species: Zea mays
Database: MapMan bin assignment (PLAZA 5.0)
Identifier: 17.7.1.2.17
Parent bin: Protein biosynthesis > organelle machinery > mitochondrial ribosome > small ribosomal subunit proteome

Genes assigned to this bin (5):
Zm00001eb321850, LOC100303826, LOC100276267, Zm00001eb321840, Zm00001eb003570
